Organism: Dioscorea dumetorum
Source: MapMan bin assignment (PLAZA 5.0)

Genes assigned to this bin (4):
DDU272G0019 DDU384G0008 DDU509G0201 DDU693G0145

MapMan bin: Phytohormone action > brassinosteroid > perception and signal transduction > protein phosphatase (BSU/BSL)
Identifier: 11.3.2.2
Parent bin: Phytohormone action > brassinosteroid > perception and signal transduction
